Biotin biosynthesis in Cynara cardunculus var. scolymus

Class: Cofactor biosynthesis. Proteins placed by automatic annotation (unreviewed entries).

Other members. Genes: Ccrd_013347 (A0A118K4Y8)
